Flp/Tad pili in Actinocatenispora sera NBRC 101916

Genome GCF_018324685.1 (Actinomycetota); 4 of 12 orthologous groups present.

- CpaE, Flp/Tad pilus assembly ATPase CpaE/TadZ, contains N-terminal REC/TadZ_N domain (COG4963): Asera_RS02605 (WP_030446890.1, 360 aa)
- CpaF, Flp/Tad pilus assembly ATPase CpaF/TadA (COG4962): Asera_RS02600 (WP_030446889.1, 398 aa)
- TadB, Flp/Tad pilus assembly platform protein TadB (COG4965): Asera_RS02595 (WP_051802383.1, 281 aa)
- TadD, Flp/Tad pilus assembly pilotin TadD, contains TPR repeats (COG5010): Asera_RS22965 (WP_030446062.1, 339 aa)
Not found in this genome: CpaA (COG4960), CpaB (COG3745), CpaC (COG4964), Flp (COG3847), RcpB (COG6008), TadC (COG2064), TadE (COG4961), TadF (COG6007)
